Organism: Gossypium hirsutum
Source: MapMan bin assignment (PLAZA 5.0)

Genes assigned to this bin (11):
Gohir.A03G027000, Gohir.A03G027100, Gohir.A03G027200, Gohir.A08G202800, Gohir.A13G233800, Gohir.A13G233900, Gohir.D03G141500, Gohir.D03G141600, Gohir.D08G219800, Gohir.D13G239400, Gohir.D13G239500

MapMan bin: Protein homeostasis > ubiquitin-proteasome system > ubiquitin-fold protein conjugation > ubiquitin conjugation (ubiquitylation) > ubiquitin-activating E1 protein (UBA)
Identifier: 19.2.2.1.2
Parent bin: Protein homeostasis > ubiquitin-proteasome system > ubiquitin-fold protein conjugation > ubiquitin conjugation (ubiquitylation)
